OPUNC06G03990 targets
Oryza punctata, PlantRegMap

Method: promoter scan with the factor's binding motif, no further support

Genes with the motif in their promoter (222):
OPUNC11G19990, OPUNC03G19910, OPUNC03G20120, OPUNC06G11260, OPUNC12G11230, EPlOPUG00000003951, OPUNC06G05360, OPUNC08G09030, OPUNC07G00400, OPUNC05G03500, EPlOPUG00000004976, OPUNC01G21330, OPUNC06G02750, OPUNC04G10310, OPUNC05G14450, OPUNC10G01030, OPUNC01G14230, OPUNC12G17030, OPUNC09G07280, OPUNC07G11690, OPUNC02G01590, OPUNC06G13960, OPUNC01G13230, OPUNC08G12930, OPUNC11G12930,
OPUNC03G08710, OPUNC02G29590, OPUNC12G02960, OPUNC01G08790, OPUNC01G32710, OPUNC11G10980, OPUNC10G15610, OPUNC07G00850, OPUNC11G19250, OPUNC03G09150, OPUNC03G22490, OPUNC10G09650, OPUNC11G10420, OPUNC07G18760, OPUNC11G04860, OPUNC01G05560, OPUNC10G05300, OPUNC03G00330, EPlOPUG00000004960, OPUNC04G19090, OPUNC08G10760, EPlOPUG00000003990, EPlOPUG00000001423, EPlOPUG00000002777, OPUNC09G18640,
OPUNC09G10620, OPUNC02G15850, OPUNC12G15180, OPUNC01G04890, OPUNC07G21340, OPUNC05G09970, OPUNC03G35240, OPUNC01G12330, OPUNC04G20520, OPUNC01G43910, OPUNC10G09430, OPUNC01G36250, OPUNC06G14590, OPUNC12G15090, OPUNC01G34910, OPUNC02G12660, OPUNC06G12100, OPUNC03G21260, OPUNC06G08860, OPUNC07G04170, OPUNC08G14970, OPUNC06G23830, OPUNC11G04320, OPUNC10G08830, OPUNC02G12190,
OPUNC05G08010, OPUNC08G07210, OPUNC01G40180, OPUNC02G29880, OPUNC10G01020, OPUNC11G04040, OPUNC04G26730, OPUNC07G20380, OPUNC09G00550, OPUNC07G21640, OPUNC01G11600, OPUNC08G04540, OPUNC01G11950, OPUNC04G25090, OPUNC02G33910, OPUNC02G32500, OPUNC03G16100, OPUNC10G01970, OPUNC12G04930, OPUNC10G04480, EPlOPUG00000003205, OPUNC04G12060, OPUNC07G04740, OPUNC10G12990, OPUNC07G12020,
EPlOPUG00000000146, OPUNC11G13270, OPUNC04G00630, OPUNC04G07670, OPUNC02G03000, OPUNC07G07270, OPUNC05G11030, OPUNC10G10370, OPUNC08G07730, OPUNC01G08320, OPUNC01G42560, OPUNC08G02030, OPUNC07G15410, OPUNC04G01330, OPUNC01G27100, OPUNC02G25850, OPUNC06G02810, EPlOPUG00000001193, EPlOPUG00000004152, OPUNC01G41820, OPUNC07G11340, OPUNC12G04160, OPUNC10G05360, OPUNC03G07890, OPUNC05G11160,
EPlOPUG00000001502, OPUNC07G06890, EPlOPUG00000004039, OPUNC01G42600, OPUNC11G12090, OPUNC12G04720, OPUNC05G12720, OPUNC02G16230, OPUNC05G23130, OPUNC06G18530, OPUNC03G23760, OPUNC09G09590, OPUNC05G20370, OPUNC02G05470, OPUNC03G27340, OPUNC01G43720, OPUNC01G34330, OPUNC03G24150, OPUNC02G17340, OPUNC09G15020, OPUNC04G14790, OPUNC03G07870, OPUNC01G26160, OPUNC04G23820, OPUNC02G19230,
OPUNC02G10420, OPUNC03G22380, OPUNC03G08880, OPUNC04G26520, OPUNC06G20410, OPUNC12G04550, OPUNC08G11490, OPUNC07G08700, OPUNC07G13750, OPUNC03G21530, OPUNC02G13140, OPUNC11G18180, OPUNC02G00180, EPlOPUG00000000635, EPlOPUG00000004580, OPUNC11G05270, OPUNC07G10730, OPUNC05G04110, OPUNC04G25590, OPUNC05G09770, OPUNC05G12710, OPUNC03G35810, OPUNC04G10810, OPUNC07G21720, OPUNC04G15720,
OPUNC03G37080, OPUNC05G08780, OPUNC12G16530, OPUNC08G01720, OPUNC09G01390, OPUNC07G17040, OPUNC10G15440, OPUNC05G14260, OPUNC01G40820, OPUNC03G00560, OPUNC01G40230, OPUNC08G17330, OPUNC08G11990, OPUNC07G23050, EPlOPUG00000004126, EPlOPUG00000000984, OPUNC11G09110, OPUNC05G16070, OPUNC01G17410, OPUNC12G11410, OPUNC01G32230, EPlOPUG00000003657, OPUNC03G22450, OPUNC12G05050, OPUNC07G04770,
OPUNC12G05290, OPUNC07G03730, OPUNC12G05200, OPUNC01G40170, OPUNC06G23070, OPUNC08G16610, EPlOPUG00000001660, OPUNC05G08510, OPUNC08G01330, OPUNC06G13950, OPUNC09G07320, OPUNC08G15300, OPUNC02G18610, OPUNC06G20890, OPUNC10G08650, OPUNC08G04940, OPUNC02G33990, OPUNC01G13170, OPUNC01G31750, OPUNC01G40220, OPUNC07G24310, OPUNC06G17600
